AGORA2 Treponema medium ATCC 700293: Fructose and mannose metabolism
Organism: Treponema medium ATCC 700293
6 reactions and 5 genes.

1. D-Fructose 1-Phosphate D-Glyceraldehyde-3-Phosphate-Lyase, EC 4.1.2.13
   D-Fructose 1-phosphate ⇌ Dihydroxyacetone phosphate + D-Glyceraldehyde  (cytosol)
   Rhea 30854; KEGG R02568; MetaNetX MNXR99460

2. L-fuculose 1-phosphate aldolase, EC 4.1.2.17
   L-Fuculose 1-phosphate ⇌ Dihydroxyacetone phosphate + (S)-lactaldehyde  (cytosol)
   Genes: HMPREF9195_RS06525
   MetaNetX MNXR82812

3. Hexokinase (D-Mannose:ATP), EC 2.7.1.1, 2.7.1.7
   ATP + D-Mannose → ADP + H+ + D-Mannose 6-phosphate  (cytosol)
   Rhea 11031; KEGG R01326; MetaNetX MNXR95795

4. Mannose-6-Phosphate Isomerase, EC 5.3.1.8
   D-Mannose 6-phosphate ⇌ D-Fructose 6-phosphate  (cytosol)
   Genes: HMPREF9195_RS02610 or HMPREF9195_RS07575
   KEGG R01819; MetaNetX MNXR101382

5. Phosphomannomutase, EC 5.4.2.8
   D-Mannose 1-phosphate ⇌ D-Mannose 6-phosphate  (cytosol)
   Genes: HMPREF9195_RS03730 or HMPREF9195_RS01455
   Rhea 11143; KEGG R01818; MetaNetX MNXR101729

6. Hexokinase (D-Fructose:ATP), EC 2.7.1.1, 2.7.1.4
   ATP + D-Fructose → ADP + D-Fructose 6-phosphate + H+  (cytosol)
   KEGG R00867; MetaNetX MNXR100614